Adenosylcobalamin biosynthesis in Olivibacter domesticus

Class: Cofactor biosynthesis. Proteins placed by automatic annotation (unreviewed entries).

Sub-pathway: adenosylcobalamin from cob(II)yrinate a,c-diamide
Step 2 of 7: corrinoid adenosyltransferase (EC 2.5.1.17). Genes: SAMN05661044_00734 (A0A1H7IK18)
  2 cob(II)yrinate a,c diamide + reduced [electron-transfer flavoprotein] + 2 ATP = 2 adenosylcob(III)yrinate a,c-diamide + 2 triphosphate + oxidized [electron-transfer flavoprotein] + 3 H(+) [RHEA:11528]
  2 cob(II)alamin + reduced [electron-transfer flavoprotein] + 2 ATP = 2 adenosylcob(III)alamin + 2 triphosphate + oxidized [electron-transfer flavoprotein] + 3 H(+) [RHEA:28671]
